# Protein translocation > mitochondrion > inner mitochondrion membrane TIM22 insertion system > component Tim10

Organism: Schrenkiella parvula
Source: MapMan bin assignment (PLAZA 5.0)

Genes assigned to this bin (1):
- Sp4g12260

Identifier: 23.2.4.4
Parent bin: Protein translocation > mitochondrion > inner mitochondrion membrane TIM22 insertion system
